Organism: Oryza sativa Japonica Group
Source: MapMan bin assignment (MapMan store resource 541)

Ubiquitin conjugating component Pex4 (1):
- LOC4330074 (protein PEROXIN-4)

Ubiquitin ligase component Pex12 (1):
- LOC4348849 (peroxisome biogenesis protein 12)

Membrane anchor component Pex22 (2):
LOC4337087, LOC4337369

MapMan bin: Protein translocation > peroxisome > importomer translocation system > receptor monoubiquitination system
Identifier: 23.4.1.3
Parent bin: Protein translocation > peroxisome > importomer translocation system
Child terms with annotated genes: Protein translocation > peroxisome > importomer translocation system > receptor monoubiquitination system > ubiquitin conjugating component Pex4 (1); Protein translocation > peroxisome > importomer translocation system > receptor monoubiquitination system > ubiquitin ligase component Pex12 (1); Protein translocation > peroxisome > importomer translocation system > receptor monoubiquitination system > membrane anchor component Pex22 (2)
